Selenocysteinyl-tRNA(Sec) biosynthesis in Pandoraea morbifera

Class: Aminoacyl-tRNA biosynthesis. Proteins placed by automatic annotation (unreviewed entries).

Sub-pathway: L-seryl-tRNA(Sec) from L-serine and tRNA(Sec)
Step 1 of 1: serine--tRNA ligase (EC 6.1.1.11). Genes: serS (PMO31116_04275, A0A5E4Y6Q2)
  tRNA(Ser) + L-serine + ATP = L-seryl-tRNA(Ser) + AMP + diphosphate + H(+) [RHEA:12292]
  tRNA(Sec) + L-serine + ATP = L-seryl-tRNA(Sec) + AMP + diphosphate + H(+) [RHEA:42580]

Sub-pathway: selenocysteinyl-tRNA(Sec) from L-seryl-tRNA(Sec) (bacterial route)
Step 1 of 1: L-seryl-tRNA(Sec) selenium transferase (EC 2.9.1.1). Genes: selA (PMO31116_04095, A0A5E4XVN7)
  L-seryl-tRNA(Sec) + selenophosphate + H(+) = L-selenocysteinyl-tRNA(Sec) + phosphate [RHEA:22728]
